Rorc
Organism: Mus musculus (translated from human by orthology)
Modification: phosphorylation

Substrates and sites (the sources may list a subunit or partner of the modifying enzyme):
- Eif4ebp1: Thr35 [HPRD, KEA, PhosphoSite, phosphoELM; PMID 11777913, 18669648, 20068231, 10405182]; Thr44 [HPRD, KEA, PhosphoSite, phosphoELM; PMID 11777913, 18669648, 19413330, 20068231, 10405182]